L-phenylalanine biosynthesis in Gemmobacter caeni

Class: Amino-acid biosynthesis. Proteins placed by automatic annotation (unreviewed entries).

Sub-pathway: phenylpyruvate from prephenate
Step 1 of 1: prephenate dehydratase (EC 4.2.1.51). Genes: C8N34_12226 (A0A2T6ANP4)
  prephenate + H(+) = 3-phenylpyruvate + CO2 + H2O [RHEA:21648]
